(S)-3-hydroxy-3-methylglutaryl-CoA degradation in Aspergillus steynii IBT 23096

Class: Metabolic intermediate metabolism. Proteins placed by automatic annotation (unreviewed entries).

Sub-pathway: acetoacetate from (S)-3-hydroxy-3-methylglutaryl-CoA
Step 1 of 1: hydroxymethylglutaryl-CoA lyase (EC 4.1.3.4). Genes: P170DRAFT_437526 (A0A2I2G4H5), P170DRAFT_456244 (A0A2I2G9V4)
  (3S)-3-hydroxy-3-methylglutaryl-CoA = acetoacetate + acetyl-CoA [RHEA:24404]
